A KEGG organism pathway
Organism: Filifactor alocis (Prokaryotes > Bacteria > Clostridia > Filifactor)
The steps and any description are KEGG's general ones. This genome's genes are matched to them by orthology.
Only part of this genome's gene assignments is listed here.

## Reactions
* D-Glucose 1-phosphate <=> D-Glucose 6-phosphate (R08639, EC 5.4.2.2). Catalysed by phosphoglucomutase: HMPREF0389_00891.

This pathway is Starch and sucrose metabolism - Filifactor alocis.
KEGG pathway faa00500
Class: Metabolism > Carbohydrate metabolism
